Dimethylallyl diphosphate biosynthesis in Draconibacterium halophilum

Class: Isoprenoid biosynthesis. Proteins placed by automatic annotation (unreviewed entries).

Sub-pathway: dimethylallyl diphosphate from (2E)-4-hydroxy-3-methylbutenyl diphosphate
Step 1 of 1: 4-hydroxy-3-methylbut-2-enyl diphosphate reductase (EC 1.17.7.4). Genes: ispH (G0Q07_19525, A0A6C0RIT4)
  dimethylallyl diphosphate + 2 oxidized [2Fe-2S]-[ferredoxin] + H2O = (2E)-4-hydroxy-3-methylbut-2-enyl diphosphate + 2 reduced [2Fe-2S]-[ferredoxin] + 2 H(+) [RHEA:24825]
  isopentenyl diphosphate + 2 oxidized [2Fe-2S]-[ferredoxin] + H2O = (2E)-4-hydroxy-3-methylbut-2-enyl diphosphate + 2 reduced [2Fe-2S]-[ferredoxin] + 2 H(+) [RHEA:24488]

Not placed at a step:
Other members. Genes: idi (G0Q07_15415, A0A6C0RG94)
